Nocardioides mesophilus KACC 16243

Carbohydrate-active enzymes of this genome, by CAZy family (locus or protein name [GenBank protein]).
Taxonomy ID: 433659
Lineage: cellular organisms; Bacteria; Bacillati; Actinomycetota; Actinomycetes; Propionibacteriales; Nocardioidaceae; Nocardioides
Glycoside Hydrolases (GH) in 32 proteins; GlycosylTransferases (GT) in 45 proteins; Carbohydrate Esterases (CE) in 4 proteins; Auxiliary Activitys (AA) in 1 proteins; Carbohydrate-Binding Modules (CBM) in 7 proteins

GH1
  H9L09_07655 [QNN54214.1]
GH2
  H9L09_13755 [QNN55049.1]
GH3
  H9L09_18690 [QNN55150.1]
  H9L09_00480 [QNN53022.1]
  H9L09_12740 [QNN55026.1]
GH4
  H9L09_07390 [QNN54175.1]
GH13
  H9L09_13105 [QNN55037.1]
  H9L09_16045 (TreS) [QNN52012.1]
  H9L09_09390 [QNN54494.1]
  H9L09_12725 (TreY) [QNN51463.1]
  H9L09_16050 [QNN52013.1]
  H9L09_08075 [QNN54284.1]
GH15
  H9L09_15400 [QNN51900.1]
  H9L09_20700 [QNN52812.1]
  H9L09_17395 [QNN52243.1]
  H9L09_06140 [QNN53959.1]
GH26
  H9L09_07205 (OpgC) [QNN54145.1]
  H9L09_13210 [QNN51536.1]
GH32
  H9L09_15415 (fragment) [QNN51903.1]
GH36
  H9L09_04155 [QNN53625.1]
GH42
  H9L09_04175 [QNN53629.1]
GH77
  H9L09_18525 (MalQ) [QNN52445.1]
GH81
  H9L09_11800 [QNN51310.1]
GH176
  H9L09_17865 [QNN52328.1]
GH178
  H9L09_21285 [QNN52916.1]
GH184
  H9L09_14265 [QNN51719.1]
GHnc
  H9L09_13940 [QNN51660.1]
  H9L09_16670 (fragment) [QNN55111.1]
GT2
  H9L09_01100 [QNN53128.1]
  H9L09_20165 [QNN52724.1]
  H9L09_01340 [QNN53168.1]
  H9L09_04235 [QNN54829.1]
  H9L09_07210 [QNN54146.1]
  H9L09_15110 [QNN51853.1]
  H9L09_04435 [QNN53674.1]
  H9L09_01345 [QNN53169.1]
  H9L09_04425 [QNN53673.1]
  H9L09_11790 [QNN51308.1]
  H9L09_19960 [QNN52686.1]
  H9L09_16655 [QNN52118.1]
  H9L09_07405 [QNN54177.1]
GT2+GT2
  H9L09_04245 [QNN53639.1]
GT4
  H9L09_06270 (fragment) [QNN53983.1]
  H9L09_05725 (MshA) [QNN53889.1]
  H9L09_17055 [QNN52185.1]
  H9L09_06235 (fragment) [QNN53976.1]
  H9L09_04205 [QNN53634.1]
  H9L09_01320 [QNN53166.1]
  H9L09_17075 [QNN52188.1]
  H9L09_18895 [QNN52509.1]
  H9L09_21295 [QNN52918.1]
  H9L09_06540 [QNN54032.1]
  H9L09_06280 (fragment) [QNN53985.1]
  H9L09_06875 [QNN54093.1]
  H9L09_16990 [QNN55120.1]
  H9L09_03190 [QNN53467.1]
  H9L09_06535 [QNN54031.1]
  H9L09_16980 (fragment) [QNN52173.1]
  H9L09_06265 (fragment) [QNN53982.1]
  H9L09_04470 [QNN53679.1]
GT20
  H9L09_05390 [QNN53835.1]
  H9L09_07880 [QNN54249.1]
GT28
  H9L09_00875 (MurG) [QNN53090.1]
  H9L09_19825 [QNN52664.1]
GT39
  H9L09_13490 [QNN51585.1]
GT51
  H9L09_08905 [QNN54938.1]
  H9L09_10240 [QNN54638.1]
GT119
  H9L09_00880 (FtsW) [QNN53091.1]
  H9L09_02710 (RodA) [QNN53391.1]
  H9L09_09210 [QNN54464.1]
  H9L09_15055 [QNN51846.1]
GTnc
  H9L09_04140 [QNN53622.1]
  H9L09_14415 [QNN51743.1]
CE4
  H9L09_03620 [QNN53535.1]
CE9
  H9L09_00460 (NagA) [QNN54736.1]
CE14
  H9L09_13865 (McA) [QNN51648.1]
  H9L09_14225 (MshB) [QNN51711.1]
AA5+CBM13
  H9L09_08295 [QNN54321.1]
CBM32+CBM32
  H9L09_05990 [QNN53933.1]
CBM48+GH13
  H9L09_16035 (GlgB) [QNN52010.1]
  H9L09_16065 (GlgX) [QNN52015.1]
  H9L09_11960 (GlgX) [QNN51333.1]
CBM50
  H9L09_04050 [QNN53607.1]
CBM50+GH23
  H9L09_01040 [QNN53118.1]